EMBL GEMs Aurantimonas manganoxydans SI85 9A1: Glycine, serine, alanine, and threonine metabolism
Organism: Aurantimonas manganoxydans SI85 9A1
3 reactions and 3 genes.
The model file names no subsystems; reactions are grouped by the subsystem or pathway that their identifiers have in BiGG, VMH, KEGG or MetaCyc, so a group may be only a fragment of its pathway.

reaction | equation | compartment | EC | gene rule | PMID
HSDx | L-Homoserine + NAD+ <-> L-Aspartate 4-semialdehyde + H+ + NADH | cytosol | 1.1.1.3 | WP_009209060.1 | -
L-allo-Threonine Aldolase | L-Allo-threonine -> Acetaldehyde + Glycine | cytosol | 4.1.2.5 | WP_009208658.1 or WP_009209296.1 | -
Threonine aldolase | L-Threonine -> Acetaldehyde + Glycine | cytosol | 4.1.2.5 | WP_009208658.1 or WP_009209296.1 | -